MapMan bin: Cell cycle organisation > cell cycle control > regulation > transcription factor (DEL)
Species: Lupinus albus
Database: MapMan bin assignment (PLAZA 5.0)
Identifier: 13.1.2.3
Parent bin: Cell cycle organisation > cell cycle control > regulation

Genes assigned to this bin (5):
Lalb_Chr06g0165591, Lalb_Chr13g0297981, Lalb_Chr12g0201331, Lalb_Chr07g0182511, Lalb_Chr12g0201341
